Ribosome 50S subunit in Beijerinckia indica sub indica ATCC 9039

Genome GCF_000019845.1 (Alphaproteobacteria); 33 of 33 orthologous groups present.

- RplA, Ribosomal protein L1 (COG0081): BIND_RS06825 (WP_012384341.1, 231 aa)
- RplB, Ribosomal protein L2 (COG0090): BIND_RS06890 (WP_012384354.1, 279 aa)
- RplC, Ribosomal protein L3 (COG0087): BIND_RS06875 (WP_012384351.1, 240 aa)
- RplD, Ribosomal protein L4 (COG0088): BIND_RS06880 (WP_012384352.1, 206 aa)
- RplE, Ribosomal protein L5 (COG0094): BIND_RS06935 (WP_041777974.1, 234 aa)
- RplF, Ribosomal protein L6P/L9E (COG0097): BIND_RS06950 (WP_012384366.1, 177 aa)
- RplI, Ribosomal protein L9 (COG0359): BIND_RS11660 (WP_012385272.1, 189 aa)
- RplJ, Ribosomal protein L10 (COG0244): BIND_RS06830 (WP_012384342.1, 172 aa)
- RplK, Ribosomal protein L11 (COG0080): BIND_RS06820 (WP_012384340.1, 142 aa)
- RplL, Ribosomal protein L7/L12 (COG0222): BIND_RS06835 (WP_012384343.1, 126 aa)
- RplM, Ribosomal protein L13 (COG0102): BIND_RS06995 (WP_012384375.1, 156 aa)
- RplN, Ribosomal protein L14 (COG0093): BIND_RS06925 (WP_012384361.1, 122 aa)
- RplO, Ribosomal protein L15 (COG0200): BIND_RS06970 (WP_012384370.1, 160 aa)
- RplP, Ribosomal protein L16/L10AE (COG0197): BIND_RS06910 (WP_012384358.1, 137 aa)
- RplQ, Ribosomal protein L17 (COG0203): BIND_RS10300 (WP_012385018.1, 140 aa)
- RplR, Ribosomal protein L18 (COG0256): BIND_RS06955 (WP_012384367.1, 120 aa)
- RplS, Ribosomal protein L19 (COG0335): BIND_RS10650 (WP_012385083.1, 148 aa)
- RplT, Ribosomal protein L20 (COG0292): BIND_RS15410 (WP_012385954.1, 121 aa)
- RplU, Ribosomal protein L21 (COG0261): BIND_RS02120 (WP_012383429.1, 103 aa)
- RplV, Ribosomal protein L22 (COG0091): BIND_RS06900 (WP_012384356.1, 129 aa)
- RplW, Ribosomal protein L23 (COG0089): BIND_RS06885 (WP_085938747.1, 98 aa)
- RplX, Ribosomal protein L24 (COG0198): BIND_RS06930 (WP_012384362.1, 105 aa)
- RplY, Ribosomal protein L25 (general stress protein Ctc) (COG1825): BIND_RS18210 (WP_012386486.1, 221 aa)
- RpmA, Ribosomal protein L27 (COG0211): BIND_RS02115 (WP_012383428.1, 91 aa)
- RpmB, Ribosomal protein L28 (COG0227): BIND_RS17380 (WP_012386330.1, 98 aa)
- RpmC, Ribosomal protein L29 (COG0255): BIND_RS06915 (WP_012384359.1, 70 aa)
- RpmD, Ribosomal protein L30/L7E (COG1841): BIND_RS06965 (WP_012384369.1, 64 aa)
- RpmE, Ribosomal protein L31 (COG0254): BIND_RS01305 (WP_012383275.1, 76 aa)
- RpmF, Ribosomal protein L32 (COG0333): BIND_RS02155 (WP_012383436.1, 63 aa)
- RpmG, Ribosomal protein L33 (COG0267): BIND_RS15320 (WP_012385937.1, 55 aa)
- RpmH, Ribosomal protein L34 (COG0230): BIND_RS16880 (WP_012386233.1, 44 aa)
- RpmI, Ribosomal protein L35 (COG0291): BIND_RS15405 (WP_012385953.1, 66 aa)
- RpmJ, Ribosomal protein L36 (COG0257): BIND_RS00425 (WP_012383102.1, 41 aa)
